One subsystem of AGORA2 Haemophilus influenzae Hi375, a genome-scale metabolic model of Haemophilus influenzae Hi375, version 2.01: 10 reactions and 6 genes.
Reactions are grouped by the subsystem they have in other AGORA2 strains.

1. NAD Kinase, EC 2.7.1.23
   ATP + Nicotinamide adenine dinucleotide → ADP + proton + Nicotinamide adenine dinucleotide phosphate  (cytoplasm)
   Genes: Haemophilus_influenzae_Hi375__.RAST.CDS.993

2. NAD kinase (dTTP), EC 2.7.1.23
   dTTP + Nicotinamide adenine dinucleotide → dTDP + proton + Nicotinamide adenine dinucleotide phosphate  (cytoplasm)
   Genes: Haemophilus_influenzae_Hi375__.RAST.CDS.993

3. nicotinamide-nucleotide adenylyltransferase, EC 2.7.7.1, 2.7.7.18
   ATP + proton + NMN → Nicotinamide adenine dinucleotide + Diphosphate  (cytoplasm)
   Genes: Haemophilus_influenzae_Hi375__.RAST.CDS.227

4. NMN phosphatase, EC 3.1.3.2
   ADP + proton + NMN → ATP + N-Ribosylnicotinamide  (cytoplasm)
   Genes: Haemophilus_influenzae_Hi375__.RAST.CDS.227

5. Purine-Nucleoside Phosphorylase, EC 2.4.2.-, 2.4.2.1
   hydrogenphosphate + N-Ribosylnicotinamide ⇌ proton + Nicotinamide + alpha-D-Ribose 1-phosphate  (cytoplasm)
   Genes: Haemophilus_influenzae_Hi375__.RAST.CDS.479

6. nucleotide phosphatase, EC 2.4.2.1
   proton + Nicotinate + alpha-D-Ribose 1-phosphate ⇌ Nicotinate D-ribonucleoside + hydrogenphosphate  (cytoplasm)
   Genes: Haemophilus_influenzae_Hi375__.RAST.CDS.479

7. NAD(P) transhydrogenase (B-specific), EC 1.6.1.1
   Nicotinamide adenine dinucleotide + Nicotinamide adenine dinucleotide phosphate - reduced ⇌ Nicotinamide adenine dinucleotide - reduced + Nicotinamide adenine dinucleotide phosphate  (cytoplasm)
   Genes: Haemophilus_influenzae_Hi375__.RAST.CDS.1295 or Haemophilus_influenzae_Hi375__.RAST.CDS.1296

8. NAPRTase, EC 2.4.2.11
   proton + Nicotinate + 5-Phospho-alpha-D-ribose 1-diphosphate → Nicotinate D-ribonucleotide + Diphosphate  (cytoplasm)

9. Nicotinate-nucleotide dimethylbenzimidazole phosphoribosyltransferase, EC 2.4.2.21
   5,6-Dimethylbenzimidazole + Nicotinate D-ribonucleotide → N1-(5-Phospho-alpha-D-ribosyl)-5,6-dimethylbenzimidazole + proton + Nicotinate  (cytoplasm)

10. Nicotinate D-Ribonucleotide Phosphohydrolase, EC 3.1.3.-, 3.1.3.5
   Water + Nicotinate D-ribonucleotide → Nicotinate D-ribonucleoside + hydrogenphosphate  (cytoplasm)
   Genes: Haemophilus_influenzae_Hi375__.RAST.CDS.861

Subsystem: NAD metabolism